Pathway: Glutathione metabolism - Helicobacter typhlonius
KEGG pathway hty00480
Organism: Helicobacter typhlonius (Prokaryotes > Bacteria > Campylobacterota > Helicobacter)
Genes are placed on KEGG's reference pathway by orthology. The organism may not use every step.
Class: Metabolism > Metabolism of other amino acids

[Reactions]
Cys-Gly => Glycine + L-Cysteine. Cys-Gly + H2O <=> L-Cysteine + Glycine (R00899, EC 3.4.11.1, 3.4.13.-). Catalysed by leucyl aminopeptidase: BN2458_PEG1179; dipeptidase D: BN2458_PEG1820.
R-S-Cysteinylglycine => S-Substituted L-cysteine + Glycine. R-S-Cysteinylglycine + H2O <=> S-Substituted L-cysteine + Glycine (R04951, EC 3.4.11.1, 3.4.13.-). Catalysed by leucyl aminopeptidase: BN2458_PEG1179; dipeptidase D: BN2458_PEG1820.
NADP+ => NADPH. Isocitrate + NADP+ <=> 2-Oxoglutarate + CO2 + NADPH + H+ (R00267, EC 1.1.1.42). Catalysed by isocitrate dehydrogenase: Isocitrate dehydrogenase [NADP] (BN2458_PEG2064).
Putrescine => Spermidine. S-Adenosylmethioninamine + Putrescine <=> 5'-Methylthioadenosine + Spermidine (R01920, EC 2.5.1.16). Catalysed by spermidine synthase: BN2458_PEG0660.
Cadaverine => Aminopropylcadaverine. S-Adenosylmethioninamine + Cadaverine <=> 5'-Methylthioadenosine + Aminopropylcadaverine (R08359, EC 2.5.1.16). Catalysed by spermidine synthase: BN2458_PEG0660.
